Ligand: LOC100336868
Organism: Bos taurus

Receptors in cell-cell communication lists:
- ITGAM: listed by ConnectomeDB2025; inferred from the human pair; PMID 9558116
- ITGB2 (Integrin beta-2): listed by ConnectomeDB2025; inferred from the human pair; PMID 9558116
- SELL (L-selectin): listed by ConnectomeDB2025; inferred from the human pair; PMID 10377245